Organism: Spiroplasma sabaudiense Ar-1343. Proteins placed by automatic annotation (unreviewed entries).

Sub-pathway: (S)-lactate from pyruvate
Step 1 of 1: L-lactate dehydrogenase (EC 1.1.1.27). Genes: ldh2 (SSABA_v1c09320, W6ABW4), ldh1 (SSABA_v1c09310, W6AKT5)
  (S)-lactate + NAD(+) = pyruvate + NADH + H(+) [RHEA:23444]

Pathway: pyruvate fermentation to lactate (fermentation) in Spiroplasma sabaudiense Ar-1343.
